Organism: Idiomarina tyrosinivorans. Proteins placed by automatic annotation (unreviewed entries).

Member: long-chain-acyl-CoA dehydrogenase (EC 1.3.8.8); medium-chain acyl-CoA dehydrogenase (EC 1.3.8.7). Genes: fadE (CWI84_10275, A0A432ZLM3), CWI84_05375 (A0A432ZRM3)
  a long-chain 2,3-saturated fatty acyl-CoA + oxidized [electron-transfer flavoprotein] + H(+) = a long-chain (2E)-enoyl-CoA + reduced [electron-transfer flavoprotein] [RHEA:17721]
  a medium-chain 2,3-saturated fatty acyl-CoA + oxidized [electron-transfer flavoprotein] + H(+) = a medium-chain (2E)-enoyl-CoA + reduced [electron-transfer flavoprotein] [RHEA:14477]
Member: acetyl-CoA C-acyltransferase (EC 2.3.1.16). Genes: fadI (CWI84_04935, A0A432ZRV9), fadA (CWI84_02685, A0A432ZT05)
  an acyl-CoA + acetyl-CoA = a 3-oxoacyl-CoA + CoA [RHEA:21564]
Member: 3-hydroxyacyl-CoA dehydrogenase (EC 1.1.1.35). Genes: CWI84_04940 (A0A432ZRF1), CWI84_02690 (A0A432ZT93)
  a (3S)-3-hydroxyacyl-CoA + NAD(+) = a 3-oxoacyl-CoA + NADH + H(+) [RHEA:22432]

Pathway: fatty acid beta-oxidation (lipid metabolism) in Idiomarina tyrosinivorans.
